GMP biosynthesis via salvage pathway in Desulfovibrio subterraneus

Class: Purine metabolism. Proteins placed by automatic annotation (unreviewed entries).

Other members. Genes: gpt (DSM101010T_18940, A0A7J0BIQ9)
